Organism: Segniliparus rotundus DSM 44985, genome GCF_000092825.1 (Actinomycetota); 9 of 18 orthologous groups of one pathway present.

- GlpA, Glycerol-3-phosphate dehydrogenase (COG0578; EC 1.1.5.3): SROT_RS03840 (WP_013137694.1, 584 aa)
  a quinone + sn-glycerol 3-phosphate = dihydroxyacetone phosphate + a quinol
- GpsA, Glycerol-3-phosphate dehydrogenase (COG0240; EC 1.1.1.94): SROT_RS04975 (WP_041407682.1, 325 aa)
  (1) sn-glycerol 3-phosphate + NAD(+) = dihydroxyacetone phosphate + NADH + H(+). (2) sn-glycerol 3-phosphate + NADP(+) = dihydroxyacetone phosphate + NADPH + H(+)
- Idi, Isopentenyldiphosphate isomerase (COG1443; EC 5.3.3.2): SROT_RS02680 (WP_041407589.1, 176 aa)
  isopentenyl diphosphate = dimethylallyl diphosphate
- Dxr, 1-deoxy-D-xylulose 5-phosphate reductoisomerase (COG0743; EC 1.1.1.267): SROT_RS11445 (WP_013139187.1, 371 aa)
  2-C-methyl-D-erythritol 4-phosphate + NADP(+) = 1-deoxy-D-xylulose 5-phosphate + NADPH + H(+)
- IspA, Geranylgeranyl pyrophosphate synthase (COG0142; EC 2.5.1.10): SROT_RS05380 (WP_013138002.1, 378 aa), SROT_RS13895 (WP_013139654.1, 352 aa), SROT_RS15470 (WP_013137470.1, 340 aa)
  isopentenyl diphosphate + (2E)-geranyl diphosphate = (2E,6E)-farnesyl diphosphate + diphosphate
- IspE, 4-diphosphocytidyl-2-C-methyl-D-erythritol 2-phosphate synthase (COG1947; EC 2.7.1.148): SROT_RS04140 (WP_013137755.1, 316 aa)
  4-CDP-2-C-methyl-D-erythritol + ATP = 4-CDP-2-C-methyl-D-erythritol 2-phosphate + ADP + H(+)
- IspF, 2-C-methyl-D-erythritol 2,4-cyclodiphosphate synthase (COG0245; EC 4.6.1.12): SROT_RS16950 (WP_245535421.1, 165 aa)
  4-CDP-2-C-methyl-D-erythritol 2-phosphate = 2-C-methyl-D-erythritol 2,4-cyclic diphosphate + CMP
- IspG, 4-hydroxy-3-methylbut-2-enyl diphosphate synthase IspG/GcpE (COG0821; EC 1.17.7.1;EC 1.17.7.3): SROT_RS11435 (WP_013139185.1, 382 aa)
  (2E)-4-hydroxy-3-methylbut-2-enyl diphosphate + 2 oxidized [2Fe-2S]-[ferredoxin] + H2O = 2-C-methyl-D-erythritol 2,4-cyclic diphosphate + 2 reduced [2Fe-2S]-[ferredoxin] + H(+); (2E)-4-hydroxy-3-methylbut-2-enyl diphosphate + oxidized [flavodoxin] + H2O + 2 H(+) = 2-C-methyl-D-erythritol 2,4-cyclic diphosphate + reduced [flavodoxin]
- IspH, 4-Hydroxy-3-methylbut-2-enyl diphosphate reductase IspH (COG0761; EC 1.17.7.4): SROT_RS05465 (WP_013138019.1, 319 aa)
  (1) isopentenyl diphosphate + 2 oxidized [2Fe-2S]-[ferredoxin] + H2O = (2E)-4-hydroxy-3-methylbut-2-enyl diphosphate + 2 reduced [2Fe-2S]-[ferredoxin] + 2 H(+). (2) dimethylallyl diphosphate + 2 oxidized [2Fe-2S]-[ferredoxin] + H2O = (2E)-4-hydroxy-3-methylbut-2-enyl diphosphate + 2 reduced [2Fe-2S]-[ferredoxin] + 2 H(+)
Not found in this genome: DAK1 (COG2376), GldA (COG0371), PksG (COG3425), HMG1 (COG1257), ERG12 (COG1577), ERG8 (COG3890), MVD1 (COG3407), LldD (COG1304), IspD (COG1211)

Pathway or system: Isoprenoid biosynthesis.
